guanosine nucleotides degradation II

Organism: Vitis vinifera
Source: GrapeCyc enzyme list, placed on PMN pathways by enzyme name (computationally predicted pathway/genome database)

Identifier: PWY-6606
Pathway class: Guanosine Nucleotide Degradation
Part of: superpathway of guanosine nucleotides degradation (plants)
Evidence in the reference record: computational

Summary (from the reference record of this pathway):
General Background The distinction between nucleoside degradation and salvage is not always straight forward. A general rule is that degradation pathways start with the nucleotide forms and convert them to simpler forms, eventually leading to complete mineralization, while salvage pathways start with either the nucleoside or the free base form, and convert those to the nucleotide forms. Nucleotide recycling is achieved by a combination of both types - a nucleotide is partially degraded via a degradation pathway, but the products are shuttled into a salvage pathway rather then towrds complete mineralization. About This Pathway In most plants, purine nucleotides are completely degraded to CO2 and ammonia via the ureides S-allantoin and allantoate. This degradation proceeds via the intermediates xanthine and urate. The initial step of GMP degradation in this pathway is the conversion of GMP to guanosine, which can be degraded to xanthine via guanine. The enzyme that converts guanosine to guanine, guanosine deaminase, has been reported in fungi [PMID 7551735] and green plants. A different route from guanosine to xanthine is described in guanosine nucleotides degradation I. xanthine is converted to urate by xanthine dehydrogenase [PMID 14726515], and the latter is converted to S-allantoin as described in urate degradation to allantoin. This plant/fungal pathway is very similar to that found in mammals. However, mammals do not have the enzyme guanosine deaminase (EC 3.5.4.15) and instead use purine nucleoside phosphorylase (EC 2.4.2.1) [PMID 14725335] (see pathway guanosine nucleotides degradation III).

Reaction steps:
1. GMP + H2O => guanosine + phosphate (EC 3.1.3.5; RXN-7609)
   no enzyme is linked to this step in the database
2. guanosine + H2O => D-ribofuranose + guanine (EC 3.2.2.1; RXN0-366)
   no enzyme is linked to this step in the database
3. H+ + H2O + guanine => xanthine + ammonium (EC 3.5.4.3; GUANINE-DEAMINASE-RXN)
   enzyme: guanine deaminase, encoded by Vitvi14g00413
4. xanthine + NAD+ + H2O <=> urate + NADH + H+ (EC 1.17.1.4; RXN0-901)
   enzyme: xanthine:NAD+ oxidoreductase, encoded by Vitvi12g04259, Vitvi06g00205

Genes (3): Vitvi14g00413, Vitvi12g04259, Vitvi06g00205
